Organism: Sulfuriferula nivalis. Proteins placed by automatic annotation (unreviewed entries).

Sub-pathway: (R)-pantoate from 3-methyl-2-oxobutanoate
Step 1 of 2: 3-methyl-2-oxobutanoate hydroxymethyltransferase (EC 2.1.2.11). Genes: panB (SFSGTM_19660, A0A809S3C6)
  (6R)-5,10-methylene-5,6,7,8-tetrahydrofolate + 3-methyl-2-oxobutanoate + H2O = 2-dehydropantoate + (6S)-5,6,7,8-tetrahydrofolate [RHEA:11824]

Sub-pathway: beta-alanine from L-aspartate
Step 1 of 1: aspartate 1-decarboxylase (EC 4.1.1.11). Genes: panD (SFSGTM_12160, A0A809S1P5)
  L-aspartate + H(+) = beta-alanine + CO2 [RHEA:19497]

Sub-pathway: (R)-pantothenate from (R)-pantoate and beta-alanine
Step 1 of 1: pantoate--beta-alanine ligase (AMP-forming) (EC 6.3.2.1). Genes: panC (SFSGTM_19670, A0A809RHA1)
  (R)-pantoate + beta-alanine + ATP = (R)-pantothenate + AMP + diphosphate + H(+) [RHEA:10912]

Pathway: (R)-pantothenate biosynthesis (cofactor biosynthesis) in Sulfuriferula nivalis.
